Dimethylallyl diphosphate biosynthesis in Brenneria roseae subsp. americana

Class: Isoprenoid biosynthesis. Proteins placed by automatic annotation (unreviewed entries).

Sub-pathway: dimethylallyl diphosphate from (2E)-4-hydroxy-3-methylbutenyl diphosphate
Step 1 of 1: 4-hydroxy-3-methylbut-2-enyl diphosphate reductase (EC 1.17.7.4). Genes: ispH (B4923_00635, A0A2U1U1W5)
  isopentenyl diphosphate + 2 oxidized [2Fe-2S]-[ferredoxin] + H2O = (2E)-4-hydroxy-3-methylbut-2-enyl diphosphate + 2 reduced [2Fe-2S]-[ferredoxin] + 2 H(+) [RHEA:24488]
  dimethylallyl diphosphate + 2 oxidized [2Fe-2S]-[ferredoxin] + H2O = (2E)-4-hydroxy-3-methylbut-2-enyl diphosphate + 2 reduced [2Fe-2S]-[ferredoxin] + 2 H(+) [RHEA:24825]

Sub-pathway: dimethylallyl diphosphate from isopentenyl diphosphate
Step 1 of 1: isopentenyl-diphosphate Delta-isomerase (EC 5.3.3.2). Genes: idi (B4923_15680, A0A2U1TMB1)
  isopentenyl diphosphate = dimethylallyl diphosphate [RHEA:23284]
